A KEGG organism pathway
Organism: Olea europaea var. sylvestris (wild olive) (Eukaryotes > Plants > Eudicots > Olive family)
Genes are placed on KEGG's reference pathway by orthology. The organism may not use every step.

[Genes]
  111409417: uncharacterized protein LOC111409417 [K03040; EC 2.7.7.6]
  111392901: DNA-directed RNA polymerase II subunit RPB2-like [K03010; EC 2.7.7.6]
  111368560: DNA-directed RNA polymerase II subunit RPB2 [K03010; EC 2.7.7.6]
  111409453: DNA-directed RNA polymerase II subunit 1 [K03006; EC 2.7.7.6]
  111397987: DNA-directed RNA polymerase II subunit 1-like [K03006; EC 2.7.7.6]
  111388026: DNA-directed RNA polymerases II, IV and V subunit 3-like [K03011]
  111410140: DNA-directed RNA polymerases II, IV and V subunit 3-like [K03011]
  111391966: DNA-directed RNA polymerases II, IV and V subunit 11-like [K03008]
  111388870: DNA-directed RNA polymerases II, IV and V subunit 11 isoform X1 [K03008]
  111396903: DNA-directed RNA polymerases IV and V subunit 4-like [K03012]
  111407192: DNA-directed RNA polymerases IV and V subunit 4-like isoform X1 [K03012]
  111383073: DNA-directed RNA polymerase II subunit 4 [K03012]
  111384444: DNA-directed RNA polymerase II subunit RPB7 [K03015]
  111396677: DNA-directed RNA polymerase II subunit RPB7 [K03015]
  111384103: DNA-directed RNA polymerases II, IV and V subunit 9A isoform X1 [K03017]
  111371519: DNA-directed RNA polymerases II, IV and V subunit 9A [K03017]
  111409905: DNA-directed RNA polymerase III subunit 2 [K03021; EC 2.7.7.6]
  111388458: DNA-directed RNA polymerase III subunit 1-like [K03018; EC 2.7.7.6]
  111372726: DNA-directed RNA polymerases I and III subunit RPAC2-like [K03020]
  111402247: DNA-directed RNA polymerases I and III subunit RPAC2-like [K03020]
  111396852: DNA-directed RNA polymerases I and III subunit rpac1-like isoform X1 [K03027]
  111378625: DNA-directed RNA polymerases I and III subunit RPAC1-like [K03027]
  111406058: DNA-directed RNA polymerase III subunit rpc4-like [K03026]
  111389926: uncharacterized protein LOC111389926 [K03026]
  111389862: DNA-directed RNA polymerase III subunit RPC5-like [K14721]
  111386425: probable DNA-directed RNA polymerase III subunit RPC6 [K03025]
  111367532: DNA-directed RNA polymerase III subunit RPC6-like isoform X1 [K03025]
  111387366: DNA-directed RNA polymerase III subunit rpc6-like [K03025]
  111375045: DNA-directed RNA polymerase III subunit RPC7-like [K03024]
  111391496: DNA-directed RNA polymerase III subunit rpc9-like [K25304]
  111396634: DNA-directed RNA polymerase III subunit rpc9-like isoform X1 [K25304]
  111390639: DNA-directed RNA polymerase III subunit RPC10-like [K03019]
  111409935: DNA-directed RNA polymerase III subunit RPC10-like [K03019]
  111403860: DNA-directed RNA polymerase I subunit 1-like [K02999; EC 2.7.7.6]
  111366289: DNA-directed RNA polymerase I subunit rpa49-like [K03005]
  111388398: DNA-directed RNA polymerase I subunit rpa49-like [K03005]
  111391163: DNA-directed RNA polymerase V subunit 5A [K03013]
  111394374: DNA-directed RNA polymerases II and IV subunit 5A-like isoform X1 [K03013]
  111390294: DNA-directed RNA polymerases II and IV subunit 5A-like [K03013]
  111406087: DNA-directed RNA polymerases II, IV and V subunit 6A-like [K03014]
  111406088: DNA-directed RNA polymerases II, IV and V subunit 6A-like [K03014]
  111403888: DNA-directed RNA polymerases II, IV and V subunit 6A-like [K03014]
  111396769: DNA-directed RNA polymerases II, IV and V subunit 6A-like [K03014]
  111384224: DNA-directed RNA polymerases II and V subunit 8A-like [K03016]
  111384228: DNA-directed RNA polymerases II and V subunit 8A-like [K03016]
  111378734: DNA-directed RNA polymerases II, IV and V subunit 8B-like [K03016]
  111383700: DNA-directed RNA polymerases II, IV and V subunit 8B-like isoform X1 [K03016]
  111391589: DNA-directed RNA polymerases II, IV and V subunit 12-like [K03009]
  111370869: DNA-directed RNA polymerases II, IV and V subunit 12 [K03009]
  111395778: DNA-directed RNA polymerases II, IV and V subunit 12 [K03009]
  111379720: DNA-directed RNA polymerases I, II, and III subunit RPABC5 [K03007]
  111393414: DNA-directed RNA polymerases I, II, and III subunit RPABC5 [K03007]
  111398178: DNA-directed RNA polymerase IV subunit 1-like [K16250; EC 2.7.7.6]
  111392206: DNA-directed RNA polymerase IV subunit 1 isoform X1 [K16250; EC 2.7.7.6]
  111385917: DNA-directed RNA polymerase V subunit 1 [K16251; EC 2.7.7.6]
  111381249: DNA-directed RNA polymerase subunit 7-like protein [K16253]
  111368052: DNA-directed RNA polymerase V subunit 7 [K16253]

The pathway described above: RNA polymerase - Olea europaea var. sylvestris (wild olive)
KEGG pathway oeu03020
Class: Genetic Information Processing > Transcription
